Pathway: Lipoic acid metabolism - Bacillus methanolicus
KEGG pathway bmet00785
Organism: Bacillus methanolicus (Prokaryotes > Bacteria > Bacilli > Bacillus)
Genes are placed on KEGG's reference pathway by orthology. The organism may not use every step.
Class: Metabolism > Metabolism of cofactors and vitamins

Pyruvate oxidation, pyruvate => acetyl-CoA (module M00307, complete in this genome):
1. Pyruvate + Thiamin diphosphate => 2-(alpha-Hydroxyethyl)thiamine diphosphate. Pyruvate + Thiamin diphosphate <=> 2-(alpha-Hydroxyethyl)thiamine diphosphate + CO2 (R00014, EC 1.2.4.1). Catalysed by pyruvate dehydrogenase E1 component subunit alpha: pdhA (BMMGA3_05295); pyruvate dehydrogenase E1 component subunit beta: pdhB (BMMGA3_05300).
2. 2-(alpha-Hydroxyethyl)thiamine diphosphate + Enzyme N6-(lipoyl)lysine <=> [Dihydrolipoyllysine-residue acetyltransferase] S-acetyldihydrolipoyllysine + Thiamin diphosphate (R03270, EC 1.2.4.1). Catalysed by pyruvate dehydrogenase E1 component subunit alpha: pdhA; pyruvate dehydrogenase E1 component subunit beta: pdhB.
3. [Dihydrolipoyllysine-residue acetyltransferase] S-acetyldihydrolipoyllysine => Acetyl-CoA + Enzyme N6-(dihydrolipoyl)lysine. Acetyl-CoA + Enzyme N6-(dihydrolipoyl)lysine <=> CoA + [Dihydrolipoyllysine-residue acetyltransferase] S-acetyldihydrolipoyllysine (R02569, EC 2.3.1.12). Catalysed by pyruvate dehydrogenase E2 component (dihydrolipoyllysine-residue acetyltransferase): pdhC (BMMGA3_05305).
- Alternative to steps 1-3: Pyruvate => Acetyl-CoA. Pyruvate + CoA + NAD+ <=> Acetyl-CoA + CO2 + NADH + H+ (R00209, EC 1.2.1.104). Catalysed by pyruvate dehydrogenase E1 component subunit alpha: pdhA; pyruvate dehydrogenase E1 component subunit beta: pdhB; dihydrolipoyl dehydrogenase: pdhD (BMMGA3_05310), bfmBC (BMMGA3_11330); pyruvate dehydrogenase E2 component (dihydrolipoyllysine-residue acetyltransferase): pdhC.
4. Enzyme N6-(dihydrolipoyl)lysine <=> Enzyme N6-(lipoyl)lysine. Enzyme N6-(dihydrolipoyl)lysine + NAD+ <=> Enzyme N6-(lipoyl)lysine + NADH + H+ (R07618, EC 1.8.1.4). Catalysed by dihydrolipoyl dehydrogenase: pdhD, bfmBC.

Glycine cleavage system (module M00621, complete in this genome):
1. Glycine + Lipoylprotein <=> [Protein]-S8-aminomethyldihydrolipoyllysine + CO2 (R03425, EC 1.4.4.2). Catalysed by glycine cleavage system P protein (glycine dehydrogenase) subunit 1: gcvPA (BMMGA3_11550); glycine cleavage system P protein (glycine dehydrogenase) subunit 2: gcvPB (BMMGA3_11545).
2. [Protein]-S8-aminomethyldihydrolipoyllysine + Tetrahydrofolate <=> Dihydrolipoylprotein + 5,10-Methylenetetrahydrofolate + Ammonia (R04125, EC 2.1.2.10). Catalysed by glycine cleavage system T protein (aminomethyltransferase): gcvT (BMMGA3_11555).
3. Dihydrolipoylprotein <=> Lipoylprotein. Dihydrolipoylprotein + NAD+ <=> Lipoylprotein + NADH + H+ (R03815, EC 1.8.1.4). Catalysed by dihydrolipoyl dehydrogenase: pdhD, bfmBC.
4. From the substrate of step 2: Glycine + Tetrahydrofolate => Ammonia + 5,10-Methylenetetrahydrofolate. Glycine + Tetrahydrofolate + NAD+ <=> 5,10-Methylenetetrahydrofolate + Ammonia + CO2 + NADH + H+ (R01221, EC 1.4.1.27). Catalysed by glycine cleavage system P protein (glycine dehydrogenase) subunit 1: gcvPA; glycine cleavage system P protein (glycine dehydrogenase) subunit 2: gcvPB; dihydrolipoyl dehydrogenase: pdhD, bfmBC; glycine cleavage system T protein (aminomethyltransferase): gcvT; glycine cleavage system H protein: gcvH (BMMGA3_14395).

Lipoic acid biosynthesis, animals and bacteria, octanoyl-ACP => dihydrolipoyl-H => dihydrolipoyl-E2 (module M00883, complete in this genome):
1. Octanoyl-[acp] => [Glycine cleavage system H]-N6-octanoyl-L-lysine. Octanoyl-[acp] + Glycine cleavage system H <=> [Glycine cleavage system H]-N6-octanoyl-L-lysine + Acyl-carrier protein (R12428, EC 2.3.1.181). Catalysed by lipoyl(octanoyl) transferase: lipM (BMMGA3_11530).
2. [Glycine cleavage system H]-N6-octanoyl-L-lysine => Dihydrolipoylprotein. [Glycine cleavage system H]-N6-octanoyl-L-lysine + [Fe-S] cluster scaffold protein carrying a [4Fe-4S]2+ cluster + 2 S-Adenosyl-L-methionine + 2 Reduced [2Fe-2S] ferredoxin + 8 H+ <=> Dihydrolipoylprotein + [Fe-S] cluster scaffold protein + 2 Hydrogen sulfide + 4 Fe2+ + 2 L-Methionine + 2 5'-Deoxyadenosine + 2 Oxidized [2Fe-2S] ferredoxin (R12424, EC 2.8.1.8). Catalysed by lipoyl synthase: lipA (BMMGA3_14275).
3. Dihydrolipoylprotein => Enzyme N6-(dihydrolipoyl)lysine. Dihydrolipoylprotein + Lipoyl-carrier protein E2 <=> Glycine cleavage system H + Enzyme N6-(dihydrolipoyl)lysine (R12432, EC 2.3.1.204). Catalysed by lipoyl-[GcvH]:protein N-lipoyltransferase: lipL (BMMGA3_16260).

Further reactions:
- [Lipoyl-carrier protein E2]-N6-octanoyl-L-lysine => Enzyme N6-(dihydrolipoyl)lysine. [Lipoyl-carrier protein E2]-N6-octanoyl-L-lysine + [Fe-S] cluster scaffold protein carrying a [4Fe-4S]2+ cluster + 2 S-Adenosyl-L-methionine + 2 Reduced [2Fe-2S] ferredoxin + 8 H+ <=> Enzyme N6-(dihydrolipoyl)lysine + [Fe-S] cluster scaffold protein + 2 Hydrogen sulfide + 4 Fe2+ + 2 L-Methionine + 2 5'-Deoxyadenosine + 2 Oxidized [2Fe-2S] ferredoxin (R12423, EC 2.8.1.8). Catalysed by lipoyl synthase: lipA.
- Links Enzyme N6-(dihydrolipoyl)lysine + 2-Methylpropanoyl-CoA and [Dihydrolipoyllysine-residue (2-methylpropanoyl)transferase] S-(2-methylpropanoyl)dihydrolipoyllysine. 2-Methylpropanoyl-CoA + Enzyme N6-(dihydrolipoyl)lysine <=> CoA + [Dihydrolipoyllysine-residue (2-methylpropanoyl)transferase] S-(2-methylpropanoyl)dihydrolipoyllysine (R02662, EC 2.3.1.168). Catalysed by 2-oxoisovalerate dehydrogenase E2 component (dihydrolipoyl transacylase): bfmBB (BMMGA3_11315).
- Links Enzyme N6-(dihydrolipoyl)lysine + (S)-2-Methylbutanoyl-CoA and [Dihydrolipoyllysine-residue (2-methylpropanoyl)transferase] S-(2-methylbutanoyl)dihydrolipoyllysine. (S)-2-Methylbutanoyl-CoA + Enzyme N6-(dihydrolipoyl)lysine <=> CoA + [Dihydrolipoyllysine-residue (2-methylpropanoyl)transferase] S-(2-methylbutanoyl)dihydrolipoyllysine (R03174, EC 2.3.1.168). Catalysed by 2-oxoisovalerate dehydrogenase E2 component (dihydrolipoyl transacylase): bfmBB.
- Links Enzyme N6-(dihydrolipoyl)lysine + 3-Methylbutanoyl-CoA and [Dihydrolipoyllysine-residue (2-methylpropanoyl)transferase] S-(3-methylbutanoyl)dihydrolipoyllysine. 3-Methylbutanoyl-CoA + Enzyme N6-(dihydrolipoyl)lysine <=> CoA + [Dihydrolipoyllysine-residue (2-methylpropanoyl)transferase] S-(3-methylbutanoyl)dihydrolipoyllysine (R04097, EC 2.3.1.168). Catalysed by 2-oxoisovalerate dehydrogenase E2 component (dihydrolipoyl transacylase): bfmBB.
- 2-Oxoglutarate + Thiamin diphosphate => 3-Carboxy-1-hydroxypropyl-ThPP. 2-Oxoglutarate + Thiamin diphosphate <=> 3-Carboxy-1-hydroxypropyl-ThPP + CO2 (R00621, EC 1.2.4.2). Catalysed by 2-oxoglutarate dehydrogenase E1 component: odhA (BMMGA3_08460).
- 3-Carboxy-1-hydroxypropyl-ThPP + Enzyme N6-(lipoyl)lysine <=> [Dihydrolipoyllysine-residue succinyltransferase] S-succinyldihydrolipoyllysine + Thiamin diphosphate (R03316, EC 1.2.4.2). Catalysed by 2-oxoglutarate dehydrogenase E1 component: odhA.
- Links Thiamin diphosphate + 3-Methyl-2-oxobutanoic acid and 2-Methyl-1-hydroxypropyl-ThPP. 3-Methyl-2-oxobutanoic acid + Thiamin diphosphate <=> 2-Methyl-1-hydroxypropyl-ThPP + CO2 (R07599, EC 1.2.4.4). Catalysed by 2-oxoisovalerate dehydrogenase E1 component subunit alpha: bfmBAA (BMMGA3_11325); 2-oxoisovalerate dehydrogenase E1 component subunit beta: bfmBAB (BMMGA3_11320).
- Links 2-Methyl-1-hydroxypropyl-ThPP + Enzyme N6-(lipoyl)lysine and Thiamin diphosphate + [Dihydrolipoyllysine-residue (2-methylpropanoyl)transferase] S-(2-methylpropanoyl)dihydrolipoyllysine. 2-Methyl-1-hydroxypropyl-ThPP + Enzyme N6-(lipoyl)lysine <=> [Dihydrolipoyllysine-residue (2-methylpropanoyl)transferase] S-(2-methylpropanoyl)dihydrolipoyllysine + Thiamin diphosphate (R07600, EC 1.2.4.4). Catalysed by 2-oxoisovalerate dehydrogenase E1 component subunit alpha: bfmBAA; 2-oxoisovalerate dehydrogenase E1 component subunit beta: bfmBAB.
- Links Thiamin diphosphate + 4-Methyl-2-oxopentanoate and 3-Methyl-1-hydroxybutyl-ThPP. 4-Methyl-2-oxopentanoate + Thiamin diphosphate <=> 3-Methyl-1-hydroxybutyl-ThPP + CO2 (R07601, EC 1.2.4.4). Catalysed by 2-oxoisovalerate dehydrogenase E1 component subunit alpha: bfmBAA; 2-oxoisovalerate dehydrogenase E1 component subunit beta: bfmBAB.
- Links 3-Methyl-1-hydroxybutyl-ThPP + Enzyme N6-(lipoyl)lysine and Thiamin diphosphate + [Dihydrolipoyllysine-residue (2-methylpropanoyl)transferase] S-(3-methylbutanoyl)dihydrolipoyllysine. 3-Methyl-1-hydroxybutyl-ThPP + Enzyme N6-(lipoyl)lysine <=> [Dihydrolipoyllysine-residue (2-methylpropanoyl)transferase] S-(3-methylbutanoyl)dihydrolipoyllysine + Thiamin diphosphate (R07602, EC 1.2.4.4). Catalysed by 2-oxoisovalerate dehydrogenase E1 component subunit alpha: bfmBAA; 2-oxoisovalerate dehydrogenase E1 component subunit beta: bfmBAB.
- Links Thiamin diphosphate + (S)-3-Methyl-2-oxopentanoic acid and 2-Methyl-1-hydroxybutyl-ThPP. (S)-3-Methyl-2-oxopentanoic acid + Thiamin diphosphate <=> 2-Methyl-1-hydroxybutyl-ThPP + CO2 (R07603, EC 1.2.4.4). Catalysed by 2-oxoisovalerate dehydrogenase E1 component subunit alpha: bfmBAA; 2-oxoisovalerate dehydrogenase E1 component subunit beta: bfmBAB.
- Links 2-Methyl-1-hydroxybutyl-ThPP + Enzyme N6-(lipoyl)lysine and Thiamin diphosphate + [Dihydrolipoyllysine-residue (2-methylpropanoyl)transferase] S-(2-methylbutanoyl)dihydrolipoyllysine. 2-Methyl-1-hydroxybutyl-ThPP + Enzyme N6-(lipoyl)lysine <=> [Dihydrolipoyllysine-residue (2-methylpropanoyl)transferase] S-(2-methylbutanoyl)dihydrolipoyllysine + Thiamin diphosphate (R07604, EC 1.2.4.4). Catalysed by 2-oxoisovalerate dehydrogenase E1 component subunit alpha: bfmBAA; 2-oxoisovalerate dehydrogenase E1 component subunit beta: bfmBAB.
- [Dihydrolipoyllysine-residue succinyltransferase] S-glutaryldihydrolipoyllysine => Enzyme N6-(dihydrolipoyl)lysine + Glutaryl-CoA. Glutaryl-CoA + Enzyme N6-(dihydrolipoyl)lysine <=> CoA + [Dihydrolipoyllysine-residue succinyltransferase] S-glutaryldihydrolipoyllysine (R02571, EC 2.3.1.61). Catalysed by 2-oxoglutarate dehydrogenase E2 component (dihydrolipoamide succinyltransferase): odhB (BMMGA3_08455).
- [Dihydrolipoyllysine-residue succinyltransferase] S-succinyldihydrolipoyllysine => Succinyl-CoA + Enzyme N6-(dihydrolipoyl)lysine. Succinyl-CoA + Enzyme N6-(dihydrolipoyl)lysine <=> CoA + [Dihydrolipoyllysine-residue succinyltransferase] S-succinyldihydrolipoyllysine (R02570, EC 2.3.1.61). Catalysed by 2-oxoglutarate dehydrogenase E2 component (dihydrolipoamide succinyltransferase): odhB.

Modules complete in this genome:
- Glycine cleavage system (M00621)
- Pyruvate oxidation, pyruvate => acetyl-CoA (M00307)
- Lipoic acid biosynthesis, animals and bacteria, octanoyl-ACP => dihydrolipoyl-H => dihydrolipoyl-E2 (M00883)
